Pentose and glucuronate interconversion in Oryzicola mucosus

Class: Carbohydrate metabolism. Proteins placed by automatic annotation (unreviewed entries).

Member: glucuronate isomerase (EC 5.3.1.12). Genes: uxaC (ICI42_10925, A0A8J6U7U1)
  D-glucuronate = D-fructuronate [RHEA:13049]
  aldehydo-D-galacturonate = keto-D-tagaturonate [RHEA:27702]
Member: mannonate dehydratase (EC 4.2.1.8). Genes: uxuA (ICI42_10935, A0A8J6PTJ1), ICI42_15765 (A0A8J6PUQ9), uxuA (ICI42_10410, A0A8J6PUX4)
  D-mannonate = 2-dehydro-3-deoxy-D-gluconate + H2O [RHEA:20097]
